Gluconeogenesis in Fulvimonas soli

Class: Carbohydrate biosynthesis. Proteins placed by automatic annotation (unreviewed entries).

Member: phosphoenolpyruvate carboxykinase (GTP) (EC 4.1.1.32). Genes: pckG (C7456_10522, A0A316IDV4)
  oxaloacetate + GTP = phosphoenolpyruvate + GDP + CO2 [RHEA:10388]
Member: pyruvate, water dikinase (EC 2.7.9.2). Genes: C7456_101374 (A0A316IKI3)
  pyruvate + ATP + H2O = phosphoenolpyruvate + AMP + phosphate + 2 H(+) [RHEA:11364]
Member: glucose-6-phosphate isomerase (EC 5.3.1.9). Genes: pgi (C7456_101138, A0A316IGY1)
  alpha-D-glucose 6-phosphate = beta-D-fructose 6-phosphate [RHEA:11816]
Member: triose-phosphate isomerase (EC 5.3.1.1). Genes: tpiA (C7456_104136, A0A316IHR5)
  D-glyceraldehyde 3-phosphate = dihydroxyacetone phosphate [RHEA:18585]
